Organism: Prunus avium
Source: SweetcherryCyc enzyme list, placed on PMN pathways by enzyme name (computationally predicted pathway/genome database)

Reaction steps:
1. ethanol + NAD+ <=> acetaldehyde + NADH + H+ (EC 1.1.1.1)
   enzyme: alcohol dehydrogenase, encoded by PAV_SC0000636.1_G510.1.MK, PAV_SC0006269.1_G020.1.BR, PAV_SC0000652.1_G840.1.MK, PAV_SC0007307.1_G010.1.BR, PAV_SC0007796.1_G020.1.MK, PAV_SC0000103.1_G1910.1.BR, PAV_SC0001751.1_G050.1.MK, PAV_SC0001751.1_G060.1.MK, PAV_SC0001963.1_G020.1.BR, PAV_SC0001963.1_G090.1.MK, PAV_SC0001963.1_G140.1.BR, PAV_SC0002327.1_G1030.1.MK, PAV_SC0002842.1_G170.1.MK, PAV_SC0002842.1_G180.1.MK, PAV_SC0002842.1_G220.1.MK, PAV_SC0002842.1_G230.1.MK, PAV_SC0002842.1_G280.1.MK, PAV_SC0003582.1_G020.1.MK

Genes (18): PAV_SC0000636.1_G510.1.MK, PAV_SC0006269.1_G020.1.BR, PAV_SC0000652.1_G840.1.MK, PAV_SC0007307.1_G010.1.BR, PAV_SC0007796.1_G020.1.MK, PAV_SC0000103.1_G1910.1.BR, PAV_SC0001751.1_G050.1.MK, PAV_SC0001751.1_G060.1.MK, PAV_SC0001963.1_G020.1.BR, PAV_SC0001963.1_G090.1.MK, PAV_SC0001963.1_G140.1.BR, PAV_SC0002327.1_G1030.1.MK, PAV_SC0002842.1_G170.1.MK, PAV_SC0002842.1_G180.1.MK, PAV_SC0002842.1_G220.1.MK, PAV_SC0002842.1_G230.1.MK, PAV_SC0002842.1_G280.1.MK, PAV_SC0003582.1_G020.1.MK

Pathway name: acetaldehyde biosynthesis I

Identifier: PWY-6333
Synonyms: anoxic acetaldehyde biosynthesis; flooding related acetaldehyde biosynthesis
Pathway class: Acetaldehyde Biosynthesis
Linked pathways: pyruvate -> glycolysis I (from glucose 6-phosphate)
Evidence in the reference record: experimental
References: PMID 12857811

Summary (from the reference record of this pathway):
Acetaldehyde is one of the products that are released by plants into the atmosphere. This compound is reactive and of immense interest to atmospheric chemists, who are not able to account for large amounts of biogenic acetaldehyde [PMID 19538397]. This pathway describes the biosynthesis of acetaldehyde under flooding conditions. Under these conditions acetaldehyde is primarily emmited from the roots. One source of acetaldehyde is ethanol, which is produced under anoxic conditions. The ethanol is reduced to acetaldehyde by alcohol dehydrogenase enzymes. Another source for acetaldehyde is pyruvate. The roots use glycosis as the main source of ATP under flooding, resulting in pyruvate formation. The pyruvate is decarboxylated by the pyruvate decarboxylase (PDC) to form acetaldehyde. Pyruvic decarboxylase (PDC) is essential for the survival of plants under anaerobic conditions [PMID 8806407]. Sequence comparison of cis-regulating signals of acetaldehyde dehydrogenase (adh) from different species such as Nicotiana tabacum, Pisum sativum and Zea mays showed that a short stretch of the promoter region may be involved in the anaerobic regulation of plant adh genes [PMID 3309331].
